Valine, leucine and isoleucine degradation - Lolium perenne (perennial ryegrass)
KEGG pathway lper00280
Organism: Lolium perenne (perennial ryegrass) (Eukaryotes > Plants > Monocots > Grass family)
Projected from a reference pathway through KEGG orthologs, so not all of it need apply to this organism.
Class: Metabolism > Amino acid metabolism

[Leucine degradation, leucine => acetoacetate + acetyl-CoA (module M00036, complete in this genome)]
1) L-Leucine <=> 4-Methyl-2-oxopentanoate. L-Leucine + 2-Oxoglutarate <=> 4-Methyl-2-oxopentanoate + L-Glutamate (R01090, EC 2.6.1.42). Catalysed by branched-chain amino acid aminotransferase: 127296318, 127299051, 127308473, 127321801, 127335970.
2) 4-Methyl-2-oxopentanoate + Enzyme N6-(lipoyl)lysine => [Dihydrolipoyllysine-residue (2-methylpropanoyl)transferase] S-(3-methylbutanoyl)dihydrolipoyllysine. 4-Methyl-2-oxopentanoate + Thiamin diphosphate <=> 3-Methyl-1-hydroxybutyl-ThPP + CO2 (R07601, EC 1.2.4.4). Catalysed by 2-oxoisovalerate dehydrogenase E1 component subunit alpha: 127299632, 127299633; 2-oxoisovalerate dehydrogenase E1 component subunit beta: 127323480. Then: 3-Methyl-1-hydroxybutyl-ThPP + Enzyme N6-(lipoyl)lysine <=> [Dihydrolipoyllysine-residue (2-methylpropanoyl)transferase] S-(3-methylbutanoyl)dihydrolipoyllysine + Thiamin diphosphate (R07602, EC 1.2.4.4). Catalysed by 2-oxoisovalerate dehydrogenase E1 component subunit alpha: 127299632, 127299633; 2-oxoisovalerate dehydrogenase E1 component subunit beta: 127323480.
3) [Dihydrolipoyllysine-residue (2-methylpropanoyl)transferase] S-(3-methylbutanoyl)dihydrolipoyllysine => 3-Methylbutanoyl-CoA + Enzyme N6-(dihydrolipoyl)lysine. 3-Methylbutanoyl-CoA + Enzyme N6-(dihydrolipoyl)lysine <=> CoA + [Dihydrolipoyllysine-residue (2-methylpropanoyl)transferase] S-(3-methylbutanoyl)dihydrolipoyllysine (R04097, EC 2.3.1.168). Catalysed by 2-oxoisovalerate dehydrogenase E2 component (dihydrolipoyl transacylase): 127293461.
4) Enzyme N6-(dihydrolipoyl)lysine => Enzyme N6-(lipoyl)lysine. Enzyme N6-(dihydrolipoyl)lysine + NAD+ <=> Enzyme N6-(lipoyl)lysine + NADH + H+ (R07618, EC 1.8.1.4). Catalysed by dihydrolipoyl dehydrogenase: 127291795, 127292417, 127326972, 127327076.
5) From the product of step 3: 3-Methylbutanoyl-CoA => 3-Methylcrotonyl-CoA. 3-Methylbutanoyl-CoA + FAD <=> 3-Methylcrotonyl-CoA + FADH2 (R04095, EC 1.3.8.4, 1.3.8.7). Catalysed by acyl-CoA dehydrogenase: 127331530; isovaleryl-CoA dehydrogenase: 127325754.
6) 3-Methylcrotonyl-CoA => 3-Methylglutaconyl-CoA. ATP + 3-Methylcrotonyl-CoA + HCO3- <=> ADP + Orthophosphate + 3-Methylglutaconyl-CoA (R04138, EC 6.4.1.4). Catalysed by 3-methylcrotonyl-CoA carboxylase alpha subunit: 127298750; 3-methylcrotonyl-CoA carboxylase beta subunit: 127318658.
7) 3-Methylglutaconyl-CoA <=> (S)-3-Hydroxy-3-methylglutaryl-CoA. (S)-3-Hydroxy-3-methylglutaryl-CoA <=> 3-Methylglutaconyl-CoA + H2O (R02085, EC 4.2.1.18). Catalysed by methylglutaconyl-CoA hydratase: 127306868.
8) (S)-3-Hydroxy-3-methylglutaryl-CoA => Acetoacetate. (S)-3-Hydroxy-3-methylglutaryl-CoA <=> Acetyl-CoA + Acetoacetate (R01360, EC 4.1.3.4). Catalysed by hydroxymethylglutaryl-CoA lyase: 127299921, 127342455.

[Further reactions]
* 3-Methyl-2-oxobutanoic acid + Thiamin diphosphate => 2-Methyl-1-hydroxypropyl-ThPP. 3-Methyl-2-oxobutanoic acid + Thiamin diphosphate <=> 2-Methyl-1-hydroxypropyl-ThPP + CO2 (R07599, EC 1.2.4.4). Catalysed by 2-oxoisovalerate dehydrogenase E1 component subunit alpha: 127299632, 127299633; 2-oxoisovalerate dehydrogenase E1 component subunit beta: 127323480.
* 2-Methyl-1-hydroxypropyl-ThPP + Enzyme N6-(lipoyl)lysine <=> [Dihydrolipoyllysine-residue (2-methylpropanoyl)transferase] S-(2-methylpropanoyl)dihydrolipoyllysine + Thiamin diphosphate (R07600, EC 1.2.4.4). Catalysed by 2-oxoisovalerate dehydrogenase E1 component subunit alpha: 127299632, 127299633; 2-oxoisovalerate dehydrogenase E1 component subunit beta: 127323480.
* (S)-3-Methyl-2-oxopentanoic acid + Thiamin diphosphate => 2-Methyl-1-hydroxybutyl-ThPP. (S)-3-Methyl-2-oxopentanoic acid + Thiamin diphosphate <=> 2-Methyl-1-hydroxybutyl-ThPP + CO2 (R07603, EC 1.2.4.4). Catalysed by 2-oxoisovalerate dehydrogenase E1 component subunit alpha: 127299632, 127299633; 2-oxoisovalerate dehydrogenase E1 component subunit beta: 127323480.
* Enzyme N6-(lipoyl)lysine + 2-Methyl-1-hydroxybutyl-ThPP => [Dihydrolipoyllysine-residue (2-methylpropanoyl)transferase] S-(2-methylbutanoyl)dihydrolipoyllysine + Thiamin diphosphate. 2-Methyl-1-hydroxybutyl-ThPP + Enzyme N6-(lipoyl)lysine <=> [Dihydrolipoyllysine-residue (2-methylpropanoyl)transferase] S-(2-methylbutanoyl)dihydrolipoyllysine + Thiamin diphosphate (R07604, EC 1.2.4.4). Catalysed by 2-oxoisovalerate dehydrogenase E1 component subunit alpha: 127299632, 127299633; 2-oxoisovalerate dehydrogenase E1 component subunit beta: 127323480.
* [Dihydrolipoyllysine-residue (2-methylpropanoyl)transferase] S-(2-methylbutanoyl)dihydrolipoyllysine => (S)-2-Methylbutanoyl-CoA + Enzyme N6-(dihydrolipoyl)lysine. (S)-2-Methylbutanoyl-CoA + Enzyme N6-(dihydrolipoyl)lysine <=> CoA + [Dihydrolipoyllysine-residue (2-methylpropanoyl)transferase] S-(2-methylbutanoyl)dihydrolipoyllysine (R03174, EC 2.3.1.168). Catalysed by 2-oxoisovalerate dehydrogenase E2 component (dihydrolipoyl transacylase): 127293461.
* (S)-2-Methylbutanoyl-CoA => 2-Methylbut-2-enoyl-CoA. (S)-2-Methylbutanoyl-CoA + Acceptor <=> 2-Methylbut-2-enoyl-CoA + Reduced acceptor (R03172, EC 1.3.8.7). Catalysed by acyl-CoA dehydrogenase: 127331530.
* 2-Methylbut-2-enoyl-CoA => (2S,3S)-3-Hydroxy-2-methylbutanoyl-CoA. (2S,3S)-3-Hydroxy-2-methylbutanoyl-CoA <=> 2-Methylbut-2-enoyl-CoA + H2O (R04204, EC 4.2.1.17). Catalysed by enoyl-CoA hydratase: 127295574, 127295577.
* 2-Methylacetoacetyl-CoA => Propanoyl-CoA + Acetyl-CoA. Propanoyl-CoA + Acetyl-CoA <=> CoA + 2-Methylacetoacetyl-CoA (R00927, EC 2.3.1.16). Catalysed by acetyl-CoA acyltransferase 1: 127299276, 127305339.
* Acetyl-CoA <=> Acetoacetyl-CoA. 2 Acetyl-CoA <=> CoA + Acetoacetyl-CoA (R00238, EC 2.3.1.16, 2.3.1.9). Catalysed by acetyl-CoA C-acetyltransferase: 127300405, 127330993, 127340724; acetyl-CoA acyltransferase 1: 127299276, 127305339.
* Acetyl-CoA + Acetoacetyl-CoA => (S)-3-Hydroxy-3-methylglutaryl-CoA. (S)-3-Hydroxy-3-methylglutaryl-CoA + CoA <=> Acetyl-CoA + H2O + Acetoacetyl-CoA (R01978, EC 2.3.3.10). Catalysed by hydroxymethylglutaryl-CoA synthase: 127297350, 127316456.
* [Dihydrolipoyllysine-residue (2-methylpropanoyl)transferase] S-(2-methylpropanoyl)dihydrolipoyllysine => 2-Methylpropanoyl-CoA + Enzyme N6-(dihydrolipoyl)lysine. 2-Methylpropanoyl-CoA + Enzyme N6-(dihydrolipoyl)lysine <=> CoA + [Dihydrolipoyllysine-residue (2-methylpropanoyl)transferase] S-(2-methylpropanoyl)dihydrolipoyllysine (R02662, EC 2.3.1.168). Catalysed by 2-oxoisovalerate dehydrogenase E2 component (dihydrolipoyl transacylase): 127293461.
* 2-Methylpropanoyl-CoA => 2-Methylprop-2-enoyl-CoA. 2-Methylpropanoyl-CoA + Acceptor <=> 2-Methylprop-2-enoyl-CoA + Reduced acceptor (R02661, EC 1.3.8.7). Catalysed by acyl-CoA dehydrogenase: 127331530.
* 2-Methylprop-2-enoyl-CoA => (S)-3-Hydroxyisobutyryl-CoA. 2-Methylprop-2-enoyl-CoA + H2O <=> (S)-3-Hydroxyisobutyryl-CoA (R04224, EC 4.2.1.17). Catalysed by enoyl-CoA hydratase: 127295574, 127295577.
* (S)-3-Hydroxyisobutyryl-CoA => (S)-3-Hydroxyisobutyrate. (S)-3-Hydroxyisobutyryl-CoA + H2O <=> CoA + (S)-3-Hydroxyisobutyrate (R05064, EC 3.1.2.4). Catalysed by 3-hydroxyisobutyryl-CoA hydrolase: 127308642, 127310840, 127313404, 127319715, 127343884.
* (S)-3-Hydroxyisobutyrate <=> (S)-Methylmalonate semialdehyde. (S)-3-Hydroxyisobutyrate + NAD+ <=> (S)-Methylmalonate semialdehyde + NADH + H+ (R05066, EC 1.1.1.31). Catalysed by 3-hydroxyisobutyrate dehydrogenase: 127343802; 3-hydroxyisobutyrate/3-hydroxypropionate dehydrogenase: 127312138.
* (S)-Methylmalonate semialdehyde => Methylmalonate. (S)-Methylmalonate semialdehyde + NAD+ + H2O <=> Methylmalonate + NADH + H+ (R03869, EC 1.2.1.3). Catalysed by aldehyde dehydrogenase (NAD+): 127294803, 127299665, 127306282, 127306899, 127306903, 127317280, 127331418, 127335770; aldehyde dehydrogenase family 7 member A1: 127301419.
* Methylmalonate => (R)-Methylmalonyl-CoA. Methylmalonate + CoA + ATP <=> (R)-Methylmalonyl-CoA + AMP + Diphosphate (R03383, EC 6.2.1.-). Catalysed by malonyl-CoA/methylmalonyl-CoA synthetase: 127343983.
* 3-Methylcrotonyl-CoA <=> 3-Hydroxyisovaleryl-CoA. 3-Hydroxyisovaleryl-CoA <=> 3-Methylcrotonyl-CoA + H2O (R04137, EC 4.2.1.17). Catalysed by enoyl-CoA hydratase: 127295574, 127295577.
* L-Valine <=> 3-Methyl-2-oxobutanoic acid. L-Valine + 2-Oxoglutarate <=> 3-Methyl-2-oxobutanoic acid + L-Glutamate (R01214, EC 2.6.1.42). Catalysed by branched-chain amino acid aminotransferase: 127296318, 127299051, 127308473, 127321801, 127335970.
* (R)-3-Amino-2-methylpropanoate <=> 2-Methyl-3-oxopropanoate. (R)-3-Amino-2-methylpropanoate + Pyruvate <=> 2-Methyl-3-oxopropanoate + L-Alanine (R02050, EC 2.6.1.40). Catalysed by alanine-glyoxylate transaminase / (R)-3-amino-2-methylpropionate-pyruvate transaminase: 127296920, 127319278, 127331565.
* 2-Methyl-3-oxopropanoate => Propanoyl-CoA. 2-Methyl-3-oxopropanoate + CoA + NAD+ <=> Propanoyl-CoA + CO2 + NADH + H+ (R00922, EC 1.2.1.27). Catalysed by malonate-semialdehyde dehydrogenase (acetylating) / methylmalonate-semialdehyde dehydrogenase: 127322061.
* L-Isoleucine <=> (S)-3-Methyl-2-oxopentanoic acid. L-Isoleucine + 2-Oxoglutarate <=> (S)-3-Methyl-2-oxopentanoic acid + L-Glutamate (R02199, EC 2.6.1.42). Catalysed by branched-chain amino acid aminotransferase: 127296318, 127299051, 127308473, 127321801, 127335970.

[Modules complete in this genome]
* Leucine degradation, leucine => acetoacetate + acetyl-CoA (M00036)
